Threonine and Lysine Metabolism in Gemmobacter nectariphilus DSM 15620
Subsystem of EMBL GEMs Gemmobacter nectariphilus DSM 15620, a genome-scale metabolic model of Gemmobacter nectariphilus DSM 15620. It holds 13 reactions and 17 genes.
The model file names no subsystems; reactions are grouped by the subsystem or pathway that their identifiers have in BiGG, VMH, KEGG or MetaCyc, so a group may be only a fragment of its pathway.

1. Aspartate kinase (ASPK), EC 2.7.2.4
   L-Aspartate + ATP <-> 4-Phospho-L-aspartate + ADP  (cytosol)
   Genes: WP_028031401.1

2. Aspartate-semialdehyde dehydrogenase (ASAD), EC 1.2.1.11
   L-Aspartate 4-semialdehyde + NADP+ + Phosphate <-> 4-Phospho-L-aspartate + H+ + NADPH  (cytosol)
   Genes: WP_028028315.1

3. L-allo-threonine dehydrogenase (ATHRDHr), EC 1.1.1.381
   L-Allo-threonine + NADP+ <-> L-2-Amino-3-oxobutanoate + H+ + NADPH  (cytosol)

4. Homoserine dehydrogenase (NADPH) (HSDy), EC 1.1.1.3
   L-Homoserine + NADP+ <-> L-Aspartate 4-semialdehyde + H+ + NADPH  (cytosol)
   Genes: WP_028029827.1

5. Dihydrodipicolinate synthase (DHDPS)
   L-Aspartate 4-semialdehyde + Pyruvate -> 2,3-Dihydrodipicolinate + H+ + 2 H2O  (cytosol)
   Genes: WP_028028917.1 or WP_028029231.1 or WP_028030375.1

6. Dihydrodipicolinate reductase (NADPH) (DHDPRy), EC 1.3.1.26
   2,3-Dihydrodipicolinate + H+ + NADPH -> NADP+ + 2,3,4,5-Tetrahydrodipicolinate  (cytosol)
   Genes: WP_028029345.1

7. Tetrahydrodipicolinate succinylase (THDPS), EC 2.3.1.117
   H2O + Succinyl-CoA + 2,3,4,5-Tetrahydrodipicolinate -> CoA + N-Succinyl-2-L-amino-6-oxoheptanedioate  (cytosol)
   Genes: WP_028029985.1

8. Succinyldiaminopimelate transaminase (SDPTA), EC 2.6.1.17
   2-Oxoglutarate + N-Succinyl-LL-2,6-diaminoheptanedioate <-> L-Glutamate + N-Succinyl-2-L-amino-6-oxoheptanedioate  (cytosol)
   Genes: WP_028029797.1 or WP_028031585.1

9. Succinyl-diaminopimelate desuccinylase (SDPDS), EC 3.5.1.18
   H2O + N-Succinyl-LL-2,6-diaminoheptanedioate -> LL-2,6-Diaminoheptanedioate + Succinate  (cytosol)
   Genes: WP_028029442.1 or WP_028029991.1

10. Diaminopimelate epimerase (DAPE), EC 5.1.1.7
   LL-2,6-Diaminoheptanedioate <-> Meso-2,6-Diaminoheptanedioate  (cytosol)
   Genes: WP_028029135.1

11. Diaminopimelate decarboxylase (DAPDC), EC 4.1.1.20
   Meso-2,6-Diaminoheptanedioate + H+ -> CO2 + L-Lysine  (cytosol)
   Genes: WP_028028258.1 or WP_028031746.1

12. Lysine decarboxylase (LYSDC), EC 4.1.1.18
   H+ + L-Lysine -> 1,5-Diaminopentane + CO2  (cytosol)
   Genes: WP_028028202.1

13. Threonine synthase (THRS), EC 4.2.3.1
   H2O + O-Phospho-L-homoserine -> Phosphate + L-Threonine  (cytosol)
   Genes: WP_028028958.1

Genes: WP_028028315.1, WP_028031401.1, WP_028028258.1, WP_028031746.1, WP_028029135.1, WP_028029345.1, WP_028028917.1, WP_028029231.1, WP_028030375.1, WP_028029827.1, WP_028028202.1, WP_028029442.1, WP_028029991.1, WP_028029797.1, WP_028031585.1, WP_028029985.1, WP_028028958.1